AGORA2 Alistipes onderdonkii ERR1203947: Fatty acid oxidation
Organism: Alistipes onderdonkii ERR1203947
3 reactions and 5 genes.

reaction | equation | compartment | EC | gene rule | PMID
Acetyl Coenzyme A Carboxylase | Acetyl-CoA + ATP + Bicarbonate -> ADP + proton + Malonyl-CoA + hydrogenphosphate | cytosol | 6.4.1.2 | - | -
Malonyl Coenzyme A-Acp Transacylase | acyl carrier protein + Malonyl-CoA <-> Coenzyme A + Malonyl-[acyl-carrier protein] | cytosol | 2.3.1.85 | ERR1203947.contigs.RAST.CDS.3211 | -
Acetyl Coenzyme A Acp Transacylase | acyl carrier protein + Acetyl-CoA <-> Acetyl-ACP + Coenzyme A | cytosol | 2.3.1.38 | (ERR1203947.contigs.RAST.CDS.1324 or ERR1203947.contigs.RAST.CDS.1325 or ERR1203947.contigs.RAST.CDS.983) and ERR1203947.contigs.RAST.CDS.2007 | -

Genes: ERR1203947.contigs.RAST.CDS.1324, ERR1203947.contigs.RAST.CDS.1325, ERR1203947.contigs.RAST.CDS.983, ERR1203947.contigs.RAST.CDS.2007, ERR1203947.contigs.RAST.CDS.3211